Organism: Hoeflea sp. IMCC20628, genome GCF_001011155.1 (Alphaproteobacteria); 7 of 7 orthologous groups of one pathway present.

- SsuD, Pyrimidine monooxygenase RutA (COG2141; EC 1.14.99.46): IMCC20628_RS02120 (WP_047028829.1, 328 aa)
- PncA, Ureidoacrylate amidohydrolase (COG1335; EC 3.5.1.110): IMCC20628_RS05955 (WP_047029461.1, 183 aa), IMCC20628_RS17440 (WP_047031278.1, 206 aa)
- RidA, Enamine deaminase RidA (COG0251; EC 3.5.99.10): IMCC20628_RS00435 (WP_047028559.1, 122 aa), IMCC20628_RS01095 (WP_047028664.1, 491 aa), IMCC20628_RS05250 (WP_047029340.1, 134 aa), IMCC20628_RS06900 (WP_047029605.1, 136 aa), IMCC20628_RS09640 (WP_047030037.1, 128 aa), IMCC20628_RS10535 (WP_047032460.1, 155 aa), IMCC20628_RS13265 (WP_047030612.1, 115 aa), IMCC20628_RS18165 (WP_047031373.1, 127 aa), IMCC20628_RS20050 (WP_047031662.1, 129 aa)
- NfnB, Malonic semialdehyde reductase (COG0778; EC 1.1.1.298): IMCC20628_RS06700 (WP_047029570.1, 226 aa), IMCC20628_RS09275 (WP_156174457.1, 197 aa), IMCC20628_RS15970 (WP_047032653.1, 193 aa), IMCC20628_RS20735 (WP_047031779.1, 225 aa)
- YdfG, 3-hydroxy acid dehydrogenase (COG4221; 1.1.1.298;EC 1.1.1.381): IMCC20628_RS03865 (WP_047029116.1, 224 aa), IMCC20628_RS19980 (WP_047031651.1, 248 aa)
- RutF, NADH-flavin reductase (COG1853; EC 1.5.1.42): IMCC20628_RS07970 (WP_047029784.1, 149 aa), IMCC20628_RS09280 (WP_047029984.1, 203 aa)
- UraA, Xanthine/uracil permease (COG2233): IMCC20628_RS16525 (WP_047031124.1, 452 aa)

Pathway or system: Pyrimidine degradation.
